A KEGG organism pathway
Organism: Capnocytophaga haemolytica (Prokaryotes > Bacteria > Bacteroidota > Capnocytophaga)
The steps and any description are KEGG's general ones. This genome's genes are matched to them by orthology.

Interactions and regulation (reference wiring, genes placed by orthology)
* Orthophosphate is linked to AXF12_03685 [phoR] (relation type not given).

Genes
* AXF12_03685: histidine kinase [K07636; EC 2.7.13.3]
* AXF12_10280: alkaline phosphatase [K01077; EC 3.1.3.1]
* AXF12_00270: acid phosphatase [K09474; EC 3.1.3.2]
* AXF12_04990: serine protease [K04771; EC 3.4.21.107]
* AXF12_08405: chromosomal replication initiation protein DnaA [K02313]
* AXF12_10870: peptidase M15 [K08641; EC 3.4.13.22]
* AXF12_03095: peptidase M15 [K08641; EC 3.4.13.22]
* AXF12_09885: glutamine synthetase [K01915; EC 6.3.1.2]
* AXF12_00595: RNA polymerase sigma-54 factor [K03092]
* AXF12_11355: glutaminase A [K01425; EC 3.5.1.2]
* AXF12_10165: cytochrome D ubiquinol oxidase subunit I [K00425; EC 7.1.1.7]
* AXF12_10160: cytochrome D oxidase subunit I [K00426; EC 7.1.1.7]
* AXF12_08875: transporter [K12340]
* AXF12_03570: transporter [K12340]
* AXF12_06070: transporter [K12340]
* AXF12_08970: protein-tyrosine-phosphatase [K25307; EC 3.1.3.48]
* AXF12_06470: UDP-N-acetyl glucosamine 2-epimerase [K01791; EC 5.1.3.14]
* AXF12_10860: glycosyl hydrolase family 5 [K01179; EC 3.2.1.4]
* AXF12_10865: glycosyl hydrolase family 5 [K01179; EC 3.2.1.4]
* AXF12_01670: glycosyl hydrolase family 5 [K01179; EC 3.2.1.4]
* AXF12_00155: hypothetical protein [K01179; EC 3.2.1.4]

This pathway is Two-component system - Capnocytophaga haemolytica.
KEGG pathway chg02020
Class: Environmental Information Processing > Signal transduction

Two-component signal transduction systems enable bacteria to sense, respond, and adapt to changes in their environment or in their intracellular state. Each two-component system consists of a sensor protein-histidine kinase (HK) and a response regulator (RR). In the prototypical two-component pathway, the sensor HK phosphorylates its own conserved His residue in response to a signal(s) in the environment. Subsequently, the phosphoryl group of HK is transferred onto a specific Asp residue on the RR. The activated RR can then effect changes in cellular physiology, often by regulating gene expression. Two-component pathways thus often enable cells to sense and respond to stimuli by inducing changes in transcription.
